MapMan bin: RNA processing > ribonuclease activities > RNA-dependent RNase P complex > component RPP29/POP4
Species: Quercus lobata
Database: MapMan bin assignment (PLAZA 5.0)
Identifier: 16.6.3.4
Parent bin: RNA processing > ribonuclease activities > RNA-dependent RNase P complex

Genes assigned to this bin (2):
- LOC115953709 (ribonuclease P protein subunit p29-like)
- LOC115981686 (ribonuclease P protein subunit p29-like)
